External stimuli response > light > UV-A/blue light > PLP-mediated photoperception > photoreceptor (PLP)
Selaginella moellendorffii, MapMan bin assignment (PLAZA 5.0)

Identifier: 26.1.2.4.1
Parent bin: External stimuli response > light > UV-A/blue light > PLP-mediated photoperception

Genes assigned to this bin (1):
- SMO172G0106
